Sphingolipid metabolism in Procambarus clarkii

Class: Lipid metabolism. Proteins placed by automatic annotation (unreviewed entries).

Other members. Genes: Cers6 (A0A7T1FR74)
